Clusters of the STRING functional association network
Organism: Acinetobacter variabilis

Cytochrome complex: F897_02229, F897_02230, F897_02289, F897_02290, cydX
Peptidase M16, C-terminal, and Band 7 domain: F897_01405, F897_01440, F897_02267, F897_02268, ftsH
Sodium:proton antiporter activity: F897_00883, F897_00884, F897_00885, F897_00886, F897_00887
Mixed, incl. BON domain, and rRNA 2-O-methylation: rsmI, F897_01544, F897_01545, F897_01546, F897_01547
Mixed, incl. Sequence-specific DNA binding, and Biosynthesis of unsaturated fatty acids: F897_00019, F897_00020, F897_00027, F897_00314, F897_00348, F897_00391, F897_00392, F897_00500, F897_00745, F897_00746, F897_01045, F897_01269, F897_01395, F897_01769, F897_01770, F897_01799, F897_01800, F897_01801, F897_01821, F897_01822, F897_01891, F897_01892, F897_01918, F897_02118, F897_02119, F897_02121, F897_02123, F897_02124, F897_02125, F897_02168, F897_02169, F897_02206, F897_02207, F897_02208, F897_02223, F897_02224, F897_02225, F897_02226, F897_02227, F897_02228, F897_02235, F897_02237, F897_02238, F897_02301, F897_02302, F897_02304, F897_02305, F897_02307, F897_02311, F897_02312, F897_02347, F897_02402, F897_02404, F897_02736, F897_03370
Large ribosomal subunit, and rRNA-binding: rplE, rpsH, rplF, rplR, rpmD, rplO, rpmJ
Mixed, incl. Biosynthesis of unsaturated fatty acids, and Homeobox-like domain superfamily: F897_00019, F897_00020, F897_00027, F897_00314, F897_00348, F897_00391, F897_00392, F897_00500, F897_00745, F897_00746, F897_01045, F897_01269, F897_01395, F897_01769, F897_01770, F897_01799, F897_01800, F897_01801, F897_01821, F897_01822, F897_01891, F897_01892, F897_01918, F897_02168, F897_02169, F897_02206, F897_02207, F897_02208, F897_02223, F897_02224, F897_02225, F897_02226, F897_02227, F897_02228, F897_02235, F897_02237, F897_02238, F897_02311, F897_02312, F897_02347, F897_02402, F897_02404, F897_03370
Mixed, incl. Biosynthesis of unsaturated fatty acids, and Homeobox-like domain superfamily: F897_00019, F897_00020, F897_00027, F897_00314, F897_00348, F897_00391, F897_00392, F897_00500, F897_00745, F897_00746, F897_01045, F897_01269, F897_01395, F897_01799, F897_01800, F897_01801, F897_01821, F897_01822, F897_02168, F897_02169, F897_02223, F897_02224, F897_02225, F897_02226, F897_02227, F897_02228, F897_02235, F897_02237, F897_02238, F897_02311, F897_02312, F897_02347, F897_02402, F897_02404, F897_03370
Mixed, incl. Biosynthesis of unsaturated fatty acids, and N,N-dimethylaniline monooxygenase activity: F897_00019, F897_00020, F897_00027, F897_00314, F897_00391, F897_00392, F897_00500, F897_00745, F897_00746, F897_01045, F897_01269, F897_01395, F897_01799, F897_01800, F897_01801, F897_01821, F897_01822, F897_02168, F897_02169, F897_02311, F897_02312, F897_02347, F897_02402, F897_02404, F897_03370
Mixed, incl. N,N-dimethylaniline monooxygenase activity, and Predicted metal-dependent hydrolase: F897_00019, F897_00020, F897_00314, F897_00500, F897_00745, F897_00746, F897_01045, F897_01269, F897_01821, F897_01822, F897_02347, F897_02402, F897_02404
Mixed, incl. N,N-dimethylaniline monooxygenase activity, and Steroid metabolic process: F897_00314, F897_00745, F897_00746, F897_01269, F897_02347, F897_02404
Mixed, incl. PaaX-like, C-terminal, and Carotenoid biosynthesis: F897_00019, F897_00020, F897_01821, F897_01822, F897_02402
Mixed, incl. Oxidoreductase activity, acting on paired donors, with oxidation of a pair of donors resulting in the reduction of molecular oxygen to two molecules of water, and Oxidoreductase FAD-binding domain: F897_00027, F897_00391, F897_00392, F897_01395, F897_01799, F897_01800, F897_01801, F897_02168, F897_02169, F897_03370
Oxidoreductase activity, acting on paired donors, with oxidation of a pair of donors resulting in the reduction of molecular oxygen to two molecules of water, and Oxidoreductase FAD-binding domain: F897_00027, F897_01800, F897_01801, F897_02168, F897_02169
Mixed, incl. HTH-type transcriptional regulator YidZ, PBP2 domain, and Leucine catabolic process: F897_02223, F897_02224, F897_02225, F897_02226, F897_02227
Mixed, incl. Enzyme inhibitor activity, and Patatin-like phospholipase domain: F897_01769, F897_01770, F897_01891, F897_01892, F897_01918
Mixed, incl. Acyl-coenzyme A thioesterase 13, and Alpha/beta hydrolase family: F897_02118, F897_02119, F897_02121, F897_02123, F897_02124, F897_02125, F897_02301, F897_02302, F897_02304, F897_02305, F897_02307, F897_02736
Mixed, incl. SnoaL-like domain, and Acyl-coenzyme A thioesterase 13: F897_02301, F897_02302, F897_02304, F897_02305, F897_02307, F897_02736
Mixed, incl. Actin binding, and Nitronate monooxygenase: F897_02118, F897_02119, F897_02121, F897_02123, F897_02124, F897_02125
Mixed, incl. PGBD superfamily, and Globin/Protoglobin: F897_01592, F897_01593, F897_01595, F897_01596, F897_01597, F897_01598, F897_02222
Mixed, incl. 3-oxoacyl-[acyl-carrier-protein] synthase activity, and Exodeoxyribonuclease V complex: F897_02446, F897_02447, F897_02448, F897_02449, F897_02452
Mixed, incl. Zinc-binding dehydrogenase, and Response to pH: F897_00546, F897_00547, F897_00548, F897_00641, F897_00642, F897_00643, F897_01485, F897_01486, F897_01487, F897_01488, F897_01489, F897_03318, F897_03319, F897_03320, F897_03322, F897_03323
Mixed, incl. Zinc-binding dehydrogenase, and Response to pH: F897_00546, F897_00547, F897_00548, F897_00641, F897_00642, F897_00643, F897_03318, F897_03319, F897_03320, F897_03322, F897_03323
Zinc-binding dehydrogenase, and Response to acidic pH: F897_03318, F897_03319, F897_03320, F897_03322, F897_03323
Mixed, incl. Salmonella infection, and NADPH binding: F897_01485, F897_01486, F897_01487, F897_01488, F897_01489
Mixed, incl. Thioredoxin, and Steroid metabolic process: F897_01095, F897_01096, F897_01097, F897_01098, F897_01418, F897_01419
Mixed, incl. K Homology domain, type 2, and Initiation factor: infA, rpsC, rpsN, rpsE, F897_01811
Mixed, incl. Phosphate acyltransferases, and Diol catabolic process: plsB, F897_01137, F897_01138, F897_01139, F897_01333, F897_01508, F897_01749, F897_01750, gpsA, F897_01752, F897_01753, F897_01754, F897_01759, F897_01761, F897_01762, F897_02528, F897_02529, F897_02530, F897_03121
Phosphate acyltransferases, and Diol catabolic process: plsB, F897_01137, F897_01138, F897_01139, F897_01333, F897_01508, gpsA, F897_02528, F897_02529, F897_02530, F897_03121
Phosphate acyltransferases, and Lactate oxidation: plsB, F897_01333, F897_01508, gpsA, F897_03121
Mixed, incl. Regulation of signaling, and Gram-negative-bacterium-type cell wall: F897_01749, F897_01750, F897_01752, F897_01753, F897_01754
Mixed, incl. HAD hydrolase, subfamily IA, and Response to cobalt ion: F897_00174, F897_00233, F897_00332, F897_00503, F897_00504, F897_00505, F897_00506, F897_00507, F897_00508, F897_00824, gpmI, F897_00830, F897_03066
Mixed, incl. HAD hydrolase, subfamily IA, and Tail specific protease: F897_00174, F897_00233, F897_00332, F897_00824, gpmI, F897_00830, F897_03066
Mixed, incl. Response to cobalt ion, and Phosphoglycolate phosphatase activity: F897_00503, F897_00504, F897_00505, F897_00506, F897_00507, F897_00508
Mixed, incl. Sulfur relay system, and Thiamine metabolism: F897_00093, F897_00094, rsgA, F897_00396, F897_00474, thiL, thiC, F897_00901, F897_00903, F897_01301, F897_01347, F897_01348, F897_01349, F897_01350, F897_01351, mobA, moaA, F897_01354, F897_01355, F897_01356, F897_01357, F897_01358, F897_01359, F897_01360, F897_01396, cysD, cysN, thiG, thiS, F897_01744, F897_01746, F897_01747, thiE, F897_01810, F897_02147, F897_02148, F897_02330, thiM, nnrD, F897_02496, F897_02497, F897_02616, F897_02751, mltG, F897_02754, F897_02755, F897_02756, F897_02757, F897_02758, F897_02759, cysA, F897_02761, F897_02762, F897_02981, F897_03067, F897_03105, F897_03106
Mixed, incl. Thiamine metabolism, and Prosthetic group metabolic process: rsgA, F897_00396, thiL, thiC, F897_01301, F897_01347, F897_01348, F897_01349, F897_01350, F897_01351, mobA, moaA, F897_01354, F897_01355, F897_01356, F897_01357, F897_01358, F897_01359, F897_01360, thiG, thiS, F897_01744, thiE, F897_02147, F897_02148, F897_02330, thiM, nnrD, F897_02496, F897_02497, F897_02616, F897_03067
Mixed, incl. Prosthetic group metabolic process, and Nitrate assimilation: F897_01348, F897_01349, F897_01350, F897_01351, mobA, moaA, F897_01354, F897_01355, F897_01356, F897_01357, F897_01358, F897_01359, F897_01360, F897_02147, F897_02148, F897_02330
Prosthetic group metabolic process, and Molybdate ion transport: mobA, moaA, F897_01354, F897_01355, F897_01356, F897_01357, F897_01358, F897_01359, F897_01360, F897_02330
Prosthetic group metabolic process: moaA, F897_01354, F897_01355, F897_01356, F897_02330
Nitrate assimilation, and Rieske-like [2Fe-2S] domain: F897_01348, F897_01349, F897_01350, F897_01351, F897_02147, F897_02148
